S-adenosylmethioninamine biosynthesis in Drosophila hydei

Class: Amine and polyamine biosynthesis. Proteins placed by automatic annotation (unreviewed entries).

Sub-pathway: S-adenosylmethioninamine from S-adenosyl-L-methionine
Step 1 of 1: adenosylmethionine decarboxylase (EC 4.1.1.50). Genes: LOC111596768 (A0A6J1LSX3)
  S-adenosyl-L-methionine + H(+) = S-adenosyl 3-(methylsulfanyl)propylamine + CO2 [RHEA:15981]
